A KEGG organism pathway
Organism: Planococcus sp. Y42 (Prokaryotes > Bacteria > Bacilli > Planococcus)
Genes are placed on KEGG's reference pathway by orthology. The organism may not use every step.

[Reactions]
D-Ornithine <=> 5-Amino-2-oxopentanoic acid. D-Ornithine + 2-Oxo acid <=> 5-Amino-2-oxopentanoic acid + D-Amino acid (R02459, EC 2.6.1.21). Catalysed by D-alanine transaminase: B0X71_06515.
D-Arginine <=> 5-Guanidino-2-oxopentanoate. D-Arginine + 2-Oxo acid <=> 5-Guanidino-2-oxopentanoate + D-Amino acid (R02924, EC 2.6.1.21). Catalysed by D-alanine transaminase: B0X71_06515.
L-Alanine <=> D-Alanine (R00401, EC 5.1.1.1). Catalysed by alanine racemase: B0X71_08280, B0X71_02705.
D-Alanine <=> Pyruvate. D-Alanine + 2-Oxoglutarate <=> Pyruvate + D-Glutamate (R01148, EC 2.6.1.21). Catalysed by D-alanine transaminase: B0X71_06515.
D-Alanine => D-Alanyl-D-alanine. ATP + 2 D-Alanine <=> ADP + Orthophosphate + D-Alanyl-D-alanine (R01150, EC 6.3.2.4). Catalysed by D-alanine-D-alanine ligase: B0X71_02670.
D-Alanine <=> Pyruvate. D-Amino acid + Pyruvate <=> 2-Oxo acid + D-Alanine (R01344, EC 2.6.1.21). Catalysed by D-alanine transaminase: B0X71_06515.
L-Aspartate <=> D-Aspartate (R00491, EC 5.1.1.13). Catalysed by aspartate racemase: B0X71_04645, B0X71_17925.
D-Glutamine => D-Glutamate. D-Glutamine + H2O <=> D-Glutamate + Ammonia (R01579, EC 3.5.1.2). Catalysed by glutaminase: B0X71_10600, B0X71_18455; phosphoribosylformylglycinamidine synthase subunit PurQ / glutaminase: B0X71_04465.
D-Glutamate => UDP-N-acetylmuramoyl-L-alanyl-D-glutamate. ATP + UDP-N-acetylmuramoyl-L-alanine + D-Glutamate <=> ADP + Orthophosphate + UDP-N-acetylmuramoyl-L-alanyl-D-glutamate (R02783, EC 6.3.2.9). Catalysed by UDP-N-acetylmuramoylalanine--D-glutamate ligase: B0X71_12345.
N-Acetyl-D-glutamate <=> N-Acetyl-L-glutamate (R13097, EC 5.1.1.25). Catalysed by L-Ala-D/L-Glu epimerase / N-acetyl-D-glutamate racemase: B0X71_02170.
L-Glutamate <=> D-Glutamate (R00260, EC 5.1.1.3). Catalysed by glutamate racemase: B0X71_06985.
D-Serine <=> Pyruvate. D-Serine <=> Pyruvate + Ammonia (R00221, EC 4.3.1.18). Catalysed by D-serine dehydratase: B0X71_01410.
D-Phenylalanine <=> Phenylpyruvate. D-Phenylalanine + 2-Oxoglutarate <=> Phenylpyruvate + D-Glutamate (R01582, EC 2.6.1.21). Catalysed by D-alanine transaminase: B0X71_06515.
D-Proline => 5-Aminopentanoate. 5-Aminopentanoate <=> D-Proline (R02825, EC 1.21.4.1). Catalysed by D-proline reductase (dithiol) PrdB: B0X71_08520.
meso-2,6-Diaminoheptanedioate => L-Lysine. meso-2,6-Diaminoheptanedioate <=> L-Lysine + CO2 (R00451, EC 4.1.1.20). Catalysed by diaminopimelate decarboxylase: B0X71_08275.
D-Lysine => 6-Amino-2-oxohexanoate. D-Lysine + 2-Oxo acid <=> 6-Amino-2-oxohexanoate + D-Amino acid (R02851, EC 2.6.1.21). Catalysed by D-alanine transaminase: B0X71_06515.

This pathway is D-Amino acid metabolism - Planococcus sp. Y42.
KEGG pathway pmar00470
Class: Metabolism > Metabolism of other amino acids
